DTDP-L-rhamnose biosynthesis in Halomonas nitroreducens

Class: Carbohydrate biosynthesis. Proteins placed by automatic annotation (unreviewed entries).

Member: dTDP-4-dehydrorhamnose 3,5-epimerase (EC 5.1.3.13). Genes: rfbC (EKG36_19625, A0A3S0K039)
  dTDP-4-dehydro-6-deoxy-alpha-D-glucose = dTDP-4-dehydro-beta-L-rhamnose [RHEA:16969]
Member: dTDP-4-dehydrorhamnose reductase (EC 1.1.1.133). Genes: rfbD (EKG36_19635, A0A431UY62)
  dTDP-beta-L-rhamnose + NADP(+) = dTDP-4-dehydro-beta-L-rhamnose + NADPH + H(+) [RHEA:21796]
